Spliceosome - Phocoena sinus (vaquita) (part 1 of 2)
KEGG pathway psiu03040
Organism: Phocoena sinus (vaquita) (Eukaryotes > Animals > Mammals > Artiodactyla)
Projected from a reference pathway through KEGG orthologs, so not all of it need apply to this organism.
Class: Genetic Information Processing > Transcription

After transcription, eukaryotic mRNA precursors contain protein-coding exons and noncoding introns. In the following splicing, introns are excised and exons are joined by a macromolecular complex, the spliceosome. The standard spliceosome is made up of five small nuclear ribonucleoproteins (snRNPs), U1, U2, U4, U5, and U6 snRNPs, and several spliceosome-associated proteins (SAPs). Spliceosomes are not a simple stable complex, but a dynamic family of particles that assemble on the mRNA precursor and help fold it into a conformation that allows transesterification to proceed. Various spliceosome forms (e.g. A-, B- and C-complexes) have been identified.

Genes:
  116748015: LOW QUALITY PROTEIN: heat shock cognate 71 kDa protein-like [K03283]
  116748530: LOW QUALITY PROTEIN: heat shock cognate 71 kDa protein-like [K03283]
  116756610: LOW QUALITY PROTEIN: heat shock cognate 71 kDa protein-like [K03283]
  HSPA8 (116757444): heat shock cognate 71 kDa protein isoform X1 [K03283]
  HSPA6 (116758770): LOW QUALITY PROTEIN: heat shock 70 kDa protein 6 [K03283]
  HSPA1L (116762072): heat shock 70 kDa protein 1-like [K03283]
  HSPA1B (116762073): heat shock 70 kDa protein 1B [K03283]
  116762074: heat shock 70 kDa protein 1B [K03283]
  SNW1 (116749366): SNW domain-containing protein 1 [K06063]
  116752231: LOW QUALITY PROTEIN: SNW domain-containing protein 1-like [K06063]
  PPIE (116760548): peptidyl-prolyl cis-trans isomerase E isoform X1 [K09564; EC 5.2.1.8]
  PPIH (116738752): peptidyl-prolyl cis-trans isomerase H isoform X1 [K09567; EC 5.2.1.8]
  PRPF19 (116758668): pre-mRNA-processing factor 19 [K10599; EC 2.3.2.27]
  SNRPB (116740898): small nuclear ribonucleoprotein-associated proteins B and B' isoform X1 [K11086]
  SNRPD1 (116765098): small nuclear ribonucleoprotein Sm D1 isoform X1 [K11087]
  SNRPD3 (116738758): small nuclear ribonucleoprotein Sm D3 [K11088]
  SNRPA (116743613): U1 small nuclear ribonucleoprotein A [K11091]
  116746365: LOW QUALITY PROTEIN: U2 small nuclear ribonucleoprotein A'-like [K11092]
  SNRPA1 (116749533): U2 small nuclear ribonucleoprotein A' [K11092]
  SNRNP70 (116743935): U1 small nuclear ribonucleoprotein 70 kDa isoform X1 [K11093]
  SNRPB2 (116740878): U2 small nuclear ribonucleoprotein B'' [K11094]
  SNRPC (116762791): U1 small nuclear ribonucleoprotein C [K11095]
  116739788: small nuclear ribonucleoprotein Sm D2-like [K11096]
  116741634: small nuclear ribonucleoprotein Sm D2-like [K11096]
  SNRPD2 (116744708): small nuclear ribonucleoprotein Sm D2 isoform X1 [K11096]
  SNRPE (116743009): small nuclear ribonucleoprotein E [K11097]
  116747933: small nuclear ribonucleoprotein E-like [K11097]
  116755820: small nuclear ribonucleoprotein E-like [K11097]
  116756910: small nuclear ribonucleoprotein E-like [K11097]
  116759855: small nuclear ribonucleoprotein E-like [K11097]
  SNRPF (116760801): small nuclear ribonucleoprotein F [K11098]
  116748955: small nuclear ribonucleoprotein G-like [K11099]
  116753159: small nuclear ribonucleoprotein G-like [K11099]
  116753562: small nuclear ribonucleoprotein G-like [K11099]
  SNRPG (116764736): small nuclear ribonucleoprotein G isoform X1 [K11099]
  SART1 (116758267): U4\/U6.U5 tri-snRNP-associated protein 1 [K11984]
  LSM2 (116762081): U6 snRNA-associated Sm-like protein LSm2 [K12621]
  116738966: U6 snRNA-associated Sm-like protein LSm3 [K12622]
  116746391: U6 snRNA-associated Sm-like protein LSm3 [K12622]
  LSM3 (116762800): U6 snRNA-associated Sm-like protein LSm3 [K12622]
  LSM4 (116752142): U6 snRNA-associated Sm-like protein LSm4 [K12623]
  116758221: U6 snRNA-associated Sm-like protein LSm4 [K12623]
  LSM5 (116759005): U6 snRNA-associated Sm-like protein LSm5 [K12624]
  LSM6 (116754781): U6 snRNA-associated Sm-like protein LSm6 [K12625]
  LSM7 (116750449): U6 snRNA-associated Sm-like protein LSm7 [K12626]
  LSM8 (116759135): LSM8 homolog, U6 small nuclear RNA associated [K12627]
  PRPF4 (116755932): U4\/U6 small nuclear ribonucleoprotein Prp4 isoform X1 [K12662]
  PPIL1 (116761692): peptidyl-prolyl cis-trans isomerase-like 1 [K12733; EC 5.2.1.8]
  116739781: LOW QUALITY PROTEIN: heterogeneous nuclear ribonucleoprotein A1-like [K12741]
  116743999: heterogeneous nuclear ribonucleoprotein A1-like [K12741]
  116747169: heterogeneous nuclear ribonucleoprotein A3-like [K12741]
  116754384: LOW QUALITY PROTEIN: heterogeneous nuclear ribonucleoprotein A3-like [K12741]
  116754519: LOW QUALITY PROTEIN: heterogeneous nuclear ribonucleoprotein A1-like [K12741]
  HNRNPA3 (116756973): heterogeneous nuclear ribonucleoprotein A3 isoform X1 [K12741]
  116757455: heterogeneous nuclear ribonucleoprotein A1-like [K12741]
  116760385: heterogeneous nuclear ribonucleoprotein A1-like [K12741]
  116760934: heterogeneous nuclear ribonucleoprotein A1-like [K12741]
  HNRNPA1 (116760963): heterogeneous nuclear ribonucleoprotein A1 isoform X1 [K12741]
  116765005: heterogeneous nuclear ribonucleoprotein A1-like [K12741]
  DDX46 (116751427): probable ATP-dependent RNA helicase DDX46 isoform X1 [K12811; EC 5.6.2.7]
  DDX39B (116761821): spliceosome RNA helicase DDX39B [K12812; EC 5.6.2.7]
  DHX16 (116761962): pre-mRNA-splicing factor ATP-dependent RNA helicase DHX16 [K12813; EC 5.6.2.6]
  DHX38 (116744278): pre-mRNA-splicing factor ATP-dependent RNA helicase PRP16 isoform X1 [K12815; EC 5.6.2.6]
  CDC40 (116763581): pre-mRNA-processing factor 17 isoform X1 [K12816]
  PRPF18 (116749250): pre-mRNA-splicing factor 18 isoform X1 [K12817]
  DHX8 (116745093): LOW QUALITY PROTEIN: ATP-dependent RNA helicase DHX8 [K12818; EC 5.6.2.6]
  SLU7 (116751923): pre-mRNA-splicing factor SLU7 isoform X1 [K12819]
  DHX15 (116754091): pre-mRNA-splicing factor ATP-dependent RNA helicase DHX15 isoform X1 [K12820; EC 5.6.2.6]
  PRPF40A (116756978): pre-mRNA-processing factor 40 homolog A isoform X1 [K12821]
  PRPF40B (116760854): pre-mRNA-processing factor 40 homolog B isoform X1 [K12821]
  RBM25 (116748549): RNA-binding protein 25 isoform X1 [K12822]
  DDX5 (116745358): probable ATP-dependent RNA helicase DDX5 isoform X1 [K12823; EC 5.6.2.7]
  TCERG1 (116750933): transcription elongation regulator 1 isoform X1 [K12824]
  SF3A1 (116738849): splicing factor 3A subunit 1 [K12825]
  SF3A2 (116752060): splicing factor 3A subunit 2 [K12826]
  SF3A3 (116759413): splicing factor 3A subunit 3 isoform X1 [K12827]
  SF3B1 (116756824): LOW QUALITY PROTEIN: splicing factor 3B subunit 1 [K12828]
  SF3B2 (116758091): splicing factor 3B subunit 2 isoform X1 [K12829]
  SF3B3 (116743495): splicing factor 3B subunit 3 [K12830]
  SF3B4 (116742443): splicing factor 3B subunit 4 [K12831]
  SF3B5 (116763468): splicing factor 3B subunit 5 [K12832]
  SF3B6 (116764129): splicing factor 3B subunit 6 [K12833]
  116754495: PHD finger-like domain-containing protein 5A [K12834]
  PHF5A (116760513): PHD finger-like domain-containing protein 5A isoform X1 [K12834]
  DDX42 (116745984): ATP-dependent RNA helicase DDX42 isoform X1 [K12835; EC 5.6.2.7]
  U2AF1L4 (116744626): splicing factor U2AF 26 kDa subunit [K12836]
  U2AF1 (116753199): splicing factor U2AF 35 kDa subunit isoform X1 [K12836]
  U2AF2 (116744123): splicing factor U2AF 65 kDa subunit isoform X1 [K12837]
  PUF60 (116742537): poly(U)-binding-splicing factor PUF60 isoform X1 [K12838]
  SMNDC1 (116741912): survival of motor neuron-related-splicing factor 30 isoform X1 [K12839]
  RBM17 (116749498): splicing factor 45 [K12840]
  CHERP (116750778): calcium homeostasis endoplasmic reticulum protein isoform X1 [K12841]
  U2SURP (116752922): LOW QUALITY PROTEIN: U2 snRNP-associated SURP motif-containing protein [K12842]
  PRPF3 (116761077): U4\/U6 small nuclear ribonucleoprotein Prp3 isoform X1 [K12843]
  PRPF31 (116743787): U4\/U6 small nuclear ribonucleoprotein Prp31 isoform X1 [K12844]
  116750569: NHP2-like protein 1 [K12845]
  SNU13 (116760881): NHP2-like protein 1 isoform X1 [K12845]
  116762509: NHP2-like protein 1 [K12845]
  SNRNP27 (116764349): U4\/U6.U5 small nuclear ribonucleoprotein 27 kDa protein [K12846]
  USP39 (116764592): U4\/U6.U5 tri-snRNP-associated protein 2 isoform X1 [K12847]
  116738933: LOW QUALITY PROTEIN: zinc finger matrin-type protein 2-like [K12848]
  ZMAT2 (116750562): zinc finger matrin-type protein 2 [K12848]
  PRPF38A (116750931): pre-mRNA-splicing factor 38A [K12849]
  PRPF38B (116756421): pre-mRNA-splicing factor 38B [K12850]
  EFTUD2 (116745305): 116 kDa U5 small nuclear ribonucleoprotein component isoform X1 [K12852]
  SNRNP200 (116764237): U5 small nuclear ribonucleoprotein 200 kDa helicase isoform X1 [K12854; EC 5.6.2.6]
  PRPF6 (116739837): LOW QUALITY PROTEIN: pre-mRNA-processing factor 6 [K12855]
  PRPF8 (116745321): pre-mRNA-processing-splicing factor 8 [K12856]
  SNRNP40 (116751434): U5 small nuclear ribonucleoprotein 40 kDa protein isoform X1 [K12857]
  DDX23 (116760812): probable ATP-dependent RNA helicase DDX23 isoform X1 [K12858; EC 5.6.2.7]
  TXNL4A (116739286): thioredoxin-like protein 4A isoform X1 [K12859]
  CDC5L (116762109): cell division cycle 5-like protein [K12860]
  BCAS2 (116743693): pre-mRNA-splicing factor SPF27 [K12861]
  PLRG1 (116754645): pleiotropic regulator 1 isoform X1 [K12862]
  116742538: spliceosome-associated protein CWC15 homolog [K12863]
  CWC15 (116758742): spliceosome-associated protein CWC15 homolog [K12863]
  CTNNBL1 (116740320): beta-catenin-like protein 1 [K12864]
  PQBP1 (116747319): polyglutamine-binding protein 1 [K12865]
  WBP11 (116760982): WW domain-binding protein 11 [K12866]
  XAB2 (116752043): pre-mRNA-splicing factor SYF1 [K12867]
  SYF2 (116755102): pre-mRNA-splicing factor SYF2 isoform X1 [K12868]
  CRNKL1 (116739745): crooked neck-like protein 1 [K12869]
  ISY1 (116762477): pre-mRNA-splicing factor ISY1 homolog isoform X1 [K12870]
  CCDC12 (116761935): coiled-coil domain-containing protein 12 isoform X1 [K12871]
  RBM22 (116750733): pre-mRNA-splicing factor RBM22 isoform X1 [K12872]
  BUD31 (116739620): protein BUD31 homolog isoform X1 [K12873]
  AQR (116749863): RNA helicase aquarius [K12874]
  ACIN1 (116747393): apoptotic chromatin condensation inducer in the nucleus isoform X1 [K12875]
  RBM8A (116747029): RNA-binding protein 8A isoform X1 [K12876]
  MAGOH (116755946): protein mago nashi homolog [K12877]
  MAGOHB (116760491): protein mago nashi homolog 2 isoform X1 [K12877]
  THOC1 (116765138): THO complex subunit 1 [K12878]
  THOC2 (116747335): THO complex subunit 2 isoform X1 [K12879]
  THOC3 (116752343): THO complex subunit 3 [K12880]
  ALYREF (116746280): THO complex subunit 4 [K12881]
  NCBP1 (116755944): nuclear cap-binding protein subunit 1 isoform X1 [K12882]
  NCBP2 (116752789): nuclear cap-binding protein subunit 2 isoform X1 [K12883]
  HNRNPC (116748438): heterogeneous nuclear ribonucleoproteins C1\/C2 isoform X1 [K12884]
  RBMX (116747447): RNA-binding motif protein, X chromosome [K12885]
  116743170: LOW QUALITY PROTEIN: heterogeneous nuclear ribonucleoprotein K-like [K12886]
  116748143: LOW QUALITY PROTEIN: heterogeneous nuclear ribonucleoprotein K-like [K12886]
  116754363: LOW QUALITY PROTEIN: heterogeneous nuclear ribonucleoprotein K-like [K12886]
  116754950: LOW QUALITY PROTEIN: heterogeneous nuclear ribonucleoprotein K-like [K12886]
  HNRNPK (116755184): heterogeneous nuclear ribonucleoprotein K isoform X1 [K12886]
  HNRNPM (116751572): heterogeneous nuclear ribonucleoprotein M isoform X1 [K12887]
  HNRNPU (116743792): heterogeneous nuclear ribonucleoprotein U isoform X1 [K12888]
  PCBP1 (116764344): poly(rC)-binding protein 1 [K12889]
  SRSF1 (116746125): serine\/arginine-rich splicing factor 1 isoform X1 [K12890]
  SRSF2 (116746459): serine\/arginine-rich splicing factor 2 [K12891]
  SRSF3 (116762066): serine\/arginine-rich splicing factor 3 [K12892]
  SRSF4 (116739948): serine\/arginine-rich splicing factor 4 isoform X1 [K12893]
  SRSF6 (116740278): serine\/arginine-rich splicing factor 6 isoform X1 [K12893]
  SRSF5 (116749333): serine\/arginine-rich splicing factor 5 isoform X1 [K12893]
  116754383: serine\/arginine-rich splicing factor 7-like [K12896]
  SRSF7 (116764677): serine\/arginine-rich splicing factor 7 isoform X1 [K12896]
  TRA2B (116753621): LOW QUALITY PROTEIN: transformer-2 protein homolog beta [K12897]
  TRA2A (116759233): transformer-2 protein homolog alpha isoform X1 [K12897]
  SRSF10 (116749177): serine/arginine-rich splicing factor 10 isoform X1 [K12900]
  EIF4A3 (116746287): LOW QUALITY PROTEIN: eukaryotic initiation factor 4A-III [K13025; EC 5.6.2.7]
  SF1 (116757886): splicing factor 1 isoform X1 [K13095]
  FUS (116740161): RNA-binding protein FUS isoform X1 [K13098]
  GPKOW (116747875): G-patch domain and KOW motifs-containing protein isoform X1 [K13101]
  116755804: G-patch domain and KOW motifs-containing protein-like [K13101]
  BUD13 (116758461): BUD13 homolog [K13106]
  116739121: RNA-binding motif protein, X-linked 2-like [K13107]
  RBMX2 (116747666): RNA-binding motif protein, X-linked 2 [K13107]
  116751009: LOW QUALITY PROTEIN: RNA-binding motif protein, X-linked 2-like [K13107]
  SNIP1 (116743010): smad nuclear-interacting protein 1 [K13108]
  THOC5 (116738838): THO complex subunit 5 homolog [K13174]
  116759959: THO complex subunit 5 homolog [K13174]
  THOC6 (116739586): THO complex subunit 6 homolog isoform X1 [K13175]
  116748075: THO complex subunit 7 homolog [K13176]
  116760275: THO complex subunit 7 homolog [K13176]
  THOC7 (116762816): THO complex subunit 7 homolog [K13176]
  116742819: U1 spliceosomal RNA [K14276]
  116743375: U1 spliceosomal RNA [K14276]
  116743386: U1 spliceosomal RNA [K14276]
  116744878: U1 spliceosomal RNA [K14276]
  116745130: U1 spliceosomal RNA [K14276]
  116745173: U1 spliceosomal RNA [K14276]
  116745213: U1 spliceosomal RNA [K14276]
  116745262: U1 spliceosomal RNA [K14276]
  116745310: U1 spliceosomal RNA [K14276]
  116745351: U1 spliceosomal RNA [K14276]
  116745393: U1 spliceosomal RNA [K14276]
  116745503: U1 spliceosomal RNA [K14276]
  116745586: U1 spliceosomal RNA [K14276]
  116746483: U1 spliceosomal RNA [K14276]
  116746494: U1 spliceosomal RNA [K14276]
  116746547: U1 spliceosomal RNA [K14276]
  116746560: U1 spliceosomal RNA [K14276]
  116748206: U1 spliceosomal RNA [K14276]
  116750033: U1 spliceosomal RNA [K14276]
  116750046: U1 spliceosomal RNA [K14276]
  116750057: U1 spliceosomal RNA [K14276]
  116750068: U1 spliceosomal RNA [K14276]
  116750079: U1 spliceosomal RNA [K14276]
  116750291: U1 spliceosomal RNA [K14276]
  116750302: U1 spliceosomal RNA [K14276]
  116752407: U1 spliceosomal RNA [K14276]
  116752418: U1 spliceosomal RNA [K14276]
  116753758: U1 spliceosomal RNA [K14276]
  116754876: U1 spliceosomal RNA [K14276]
  116754888: U1 spliceosomal RNA [K14276]
  116756217: U1 spliceosomal RNA [K14276]
  116756229: U1 spliceosomal RNA [K14276]
  116756241: U1 spliceosomal RNA [K14276]
  116757254: U1 spliceosomal RNA [K14276]
  116757265: U1 spliceosomal RNA [K14276]
  116757276: U1 spliceosomal RNA [K14276]
  116758915: U1 spliceosomal RNA [K14276]
  116758927: U1 spliceosomal RNA [K14276]
  116759934: U1 spliceosomal RNA [K14276]
  116761444: U1 spliceosomal RNA [K14276]
  116762969: U1 spliceosomal RNA [K14276]
  116763820: U1 spliceosomal RNA [K14276]
  116764829: U1 spliceosomal RNA [K14276]
  116764840: U1 spliceosomal RNA [K14276]
  116741026: U2 spliceosomal RNA [K14277]
  116742073: U2 spliceosomal RNA [K14277]
  116743392: U2 spliceosomal RNA [K14277]
  116746517: U2 spliceosomal RNA [K14277]
  116746520: U2 spliceosomal RNA [K14277]
  116746521: U2 spliceosomal RNA [K14277]
  116746522: U2 spliceosomal RNA [K14277]
  116746523: U2 spliceosomal RNA [K14277]
  116746524: U2 spliceosomal RNA [K14277]
  116746525: U2 spliceosomal RNA [K14277]
  116746526: U2 spliceosomal RNA [K14277]
  116748217: U2 spliceosomal RNA [K14277]
  116750090: U2 spliceosomal RNA [K14277]
  116750123: U2 spliceosomal RNA [K14277]
  116757203: U2 spliceosomal RNA [K14277]
  116758866: U2 spliceosomal RNA [K14277]
  116758878: U2 spliceosomal RNA [K14277]
  116764851: U2 spliceosomal RNA [K14277]
  116739369: U4 spliceosomal RNA [K14278]
  116739416: U4 spliceosomal RNA [K14278]
  116742075: U4 spliceosomal RNA [K14278]
  116745643: U4 spliceosomal RNA [K14278]
  116746535: U4 spliceosomal RNA [K14278]
  116746537: U4 spliceosomal RNA [K14278]
  116750191: U4 spliceosomal RNA [K14278]
  116753731: U4 spliceosomal RNA [K14278]
  116754847: U4 spliceosomal RNA [K14278]
  116754849: U4 spliceosomal RNA [K14278]
  116757237: U4 spliceosomal RNA [K14278]
  116759915: U4 spliceosomal RNA [K14278]
  116761382: U4 spliceosomal RNA [K14278]
  116741053: U5 spliceosomal RNA [K14279]
  116741054: U5 spliceosomal RNA [K14279]
  116744834: U5 spliceosomal RNA [K14279]
  116745646: U5 spliceosomal RNA [K14279]
  116745653: U5 spliceosomal RNA [K14279]
  116745658: U5 spliceosomal RNA [K14279]
  116745660: U5 spliceosomal RNA [K14279]
  116745667: U5 spliceosomal RNA [K14279]
  116745669: U5 spliceosomal RNA [K14279]
  116750202: U5 spliceosomal RNA [K14279]
  116750213: U5 spliceosomal RNA [K14279]
  116750224: U5 spliceosomal RNA [K14279]
  116750235: U5 spliceosomal RNA [K14279]
  116752445: U5 spliceosomal RNA [K14279]
  116753734: U5 spliceosomal RNA [K14279]
  116754852: U5 spliceosomal RNA [K14279]
  116754853: U5 spliceosomal RNA [K14279]
  116754855: U5 spliceosomal RNA [K14279]
  116756200: U5 spliceosomal RNA [K14279]
  116758898: U5 spliceosomal RNA [K14279]
  116762985: U5 spliceosomal RNA [K14279]
  116739372: U6 spliceosomal RNA [K14280]
  116739373: U6 spliceosomal RNA [K14280]
  116739374: U6 spliceosomal RNA [K14280]
  116739375: U6 spliceosomal RNA [K14280]
  116739376: U6 spliceosomal RNA [K14280]
  116739377: U6 spliceosomal RNA [K14280]
  116739379: U6 spliceosomal RNA [K14280]
  116739380: U6 spliceosomal RNA [K14280]
  116739382: U6 spliceosomal RNA [K14280]
  116739383: U6 spliceosomal RNA [K14280]
  116739384: U6 spliceosomal RNA [K14280]
  116739385: U6 spliceosomal RNA [K14280]
  116739386: U6 spliceosomal RNA [K14280]
  116739387: U6 spliceosomal RNA [K14280]
  116739388: U6 spliceosomal RNA [K14280]
  116739389: U6 spliceosomal RNA [K14280]
  116739390: U6 spliceosomal RNA [K14280]
  116739391: U6 spliceosomal RNA [K14280]
  116739393: U6 spliceosomal RNA [K14280]
  116739395: U6 spliceosomal RNA [K14280]
  116739396: U6 spliceosomal RNA [K14280]
  116739397: U6 spliceosomal RNA [K14280]
  116739398: U6 spliceosomal RNA [K14280]
  116739400: U6 spliceosomal RNA [K14280]
  116739401: U6 spliceosomal RNA [K14280]
  116739402: U6 spliceosomal RNA [K14280]
  116741055: U6 spliceosomal RNA [K14280]
  116741056: U6 spliceosomal RNA [K14280]
  116741057: U6 spliceosomal RNA [K14280]
  116741058: U6 spliceosomal RNA [K14280]
  116741059: U6 spliceosomal RNA [K14280]
  116741061: U6 spliceosomal RNA [K14280]
  116741062: U6 spliceosomal RNA [K14280]
  116741063: U6 spliceosomal RNA [K14280]
  116741064: U6 spliceosomal RNA [K14280]
  116741065: U6 spliceosomal RNA [K14280]
  116741066: U6 spliceosomal RNA [K14280]
  116741067: U6 spliceosomal RNA [K14280]
  116741068: U6 spliceosomal RNA [K14280]
  116741069: U6 spliceosomal RNA [K14280]
  116741070: U6 spliceosomal RNA [K14280]
  116741071: U6 spliceosomal RNA [K14280]
  116741072: U6 spliceosomal RNA [K14280]
  116741073: U6 spliceosomal RNA [K14280]
  116741074: U6 spliceosomal RNA [K14280]
  116741075: U6 spliceosomal RNA [K14280]
  116741079: U6 spliceosomal RNA [K14280]
  116741080: U6 spliceosomal RNA [K14280]
  116741081: U6 spliceosomal RNA [K14280]
  116741083: U6 spliceosomal RNA [K14280]
  116742076: U6 spliceosomal RNA [K14280]
  116742077: U6 spliceosomal RNA [K14280]
  116742078: U6 spliceosomal RNA [K14280]
  116742079: U6 spliceosomal RNA [K14280]
  116742081: U6 spliceosomal RNA [K14280]
  116742082: U6 spliceosomal RNA [K14280]
  116742083: U6 spliceosomal RNA [K14280]
  116742084: U6 spliceosomal RNA [K14280]
  116742085: U6 spliceosomal RNA [K14280]
  116742086: U6 spliceosomal RNA [K14280]
  116742087: U6 spliceosomal RNA [K14280]
  116742088: U6 spliceosomal RNA [K14280]
  116742089: U6 spliceosomal RNA [K14280]
  116742090: U6 spliceosomal RNA [K14280]
  116742091: U6 spliceosomal RNA [K14280]
  116742092: U6 spliceosomal RNA [K14280]
  116742093: U6 spliceosomal RNA [K14280]
  116742094: U6 spliceosomal RNA [K14280]
  116742095: U6 spliceosomal RNA [K14280]
  116742096: U6 spliceosomal RNA [K14280]
  116742098: U6 spliceosomal RNA [K14280]
  116742099: U6 spliceosomal RNA [K14280]
  116742100: U6 spliceosomal RNA [K14280]
  116742101: U6 spliceosomal RNA [K14280]
  116742104: U6 spliceosomal RNA [K14280]
  116742791: U6 spliceosomal RNA [K14280]
  116742792: U6 spliceosomal RNA [K14280]
  116742793: U6 spliceosomal RNA [K14280]
  116742794: U6 spliceosomal RNA [K14280]
  116742795: U6 spliceosomal RNA [K14280]
  116742796: U6 spliceosomal RNA [K14280]
  116742797: U6 spliceosomal RNA [K14280]
  116742798: U6 spliceosomal RNA [K14280]
  116742799: U6 spliceosomal RNA [K14280]
  116742800: U6 spliceosomal RNA [K14280]
  116742801: U6 spliceosomal RNA [K14280]
  116742802: U6 spliceosomal RNA [K14280]
  116742803: U6 spliceosomal RNA [K14280]
  116742804: U6 spliceosomal RNA [K14280]
  116742805: U6 spliceosomal RNA [K14280]
  116742806: U6 spliceosomal RNA [K14280]
  116742807: U6 spliceosomal RNA [K14280]
  116742808: U6 spliceosomal RNA [K14280]
  116742809: U6 spliceosomal RNA [K14280]
  116742810: U6 spliceosomal RNA [K14280]
  116742811: U6 spliceosomal RNA [K14280]
  116742813: U6 spliceosomal RNA [K14280]
  116742814: U6 spliceosomal RNA [K14280]
  116742820: U6 spliceosomal RNA [K14280]
  116742822: U6 spliceosomal RNA [K14280]
  116743355: U6 spliceosomal RNA [K14280]
  116743356: U6 spliceosomal RNA [K14280]
  116743357: U6 spliceosomal RNA [K14280]
  116743359: U6 spliceosomal RNA [K14280]
  116743360: U6 spliceosomal RNA [K14280]
  116743361: U6 spliceosomal RNA [K14280]
  116743362: U6 spliceosomal RNA [K14280]
  116743363: U6 spliceosomal RNA [K14280]
  116743365: U6 spliceosomal RNA [K14280]
  116743366: U6 spliceosomal RNA [K14280]
  116743367: U6 spliceosomal RNA [K14280]
  116743368: U6 spliceosomal RNA [K14280]
  116743370: U6 spliceosomal RNA [K14280]
  116743371: U6 spliceosomal RNA [K14280]
  116743372: U6 spliceosomal RNA [K14280]
  116743373: U6 spliceosomal RNA [K14280]
  116743376: U6 spliceosomal RNA [K14280]
  116744845: U6 spliceosomal RNA [K14280]
  116744848: U6 spliceosomal RNA [K14280]
  116744849: U6 spliceosomal RNA [K14280]
  116744850: U6 spliceosomal RNA [K14280]
  116744851: U6 spliceosomal RNA [K14280]
  116744852: U6 spliceosomal RNA [K14280]
  116744853: U6 spliceosomal RNA [K14280]
  116744854: U6 spliceosomal RNA [K14280]
  116744855: U6 spliceosomal RNA [K14280]
  116744856: U6 spliceosomal RNA [K14280]
  116744857: U6 spliceosomal RNA [K14280]
  116744858: U6 spliceosomal RNA [K14280]
  116744859: U6 spliceosomal RNA [K14280]
  116744860: U6 spliceosomal RNA [K14280]
  116744861: U6 spliceosomal RNA [K14280]
  116744863: U6 spliceosomal RNA [K14280]
  116744864: U6 spliceosomal RNA [K14280]
  116744865: U6 spliceosomal RNA [K14280]
  116744866: U6 spliceosomal RNA [K14280]
  116744867: U6 spliceosomal RNA [K14280]
  116744868: U6 spliceosomal RNA [K14280]
  116744869: U6 spliceosomal RNA [K14280]
  116744870: U6 spliceosomal RNA [K14280]
  116744871: U6 spliceosomal RNA [K14280]
  116744872: U6 spliceosomal RNA [K14280]
  116744875: U6 spliceosomal RNA [K14280]
  116744876: U6 spliceosomal RNA [K14280]
  116744877: U6 spliceosomal RNA [K14280]
  116745110: U6 spliceosomal RNA [K14280]
  116745113: U6 spliceosomal RNA [K14280]
  116745117: U6 spliceosomal RNA [K14280]
  116745121: U6 spliceosomal RNA [K14280]
  116745126: U6 spliceosomal RNA [K14280]
  116745133: U6 spliceosomal RNA [K14280]
  116745136: U6 spliceosomal RNA [K14280]
  116745142: U6 spliceosomal RNA [K14280]
  116745147: U6 spliceosomal RNA [K14280]
  116745152: U6 spliceosomal RNA [K14280]
  116745154: U6 spliceosomal RNA [K14280]
  116745156: U6 spliceosomal RNA [K14280]
  116745160: U6 spliceosomal RNA [K14280]
  116745165: U6 spliceosomal RNA [K14280]
  116745170: U6 spliceosomal RNA [K14280]
  116745176: U6 spliceosomal RNA [K14280]
  116745183: U6 spliceosomal RNA [K14280]
  116745185: U6 spliceosomal RNA [K14280]
  116745189: U6 spliceosomal RNA [K14280]
  116745192: U6 spliceosomal RNA [K14280]
  116745197: U6 spliceosomal RNA [K14280]
  116745200: U6 spliceosomal RNA [K14280]
  116745202: U6 spliceosomal RNA [K14280]
  116745204: U6 spliceosomal RNA [K14280]
  116745208: U6 spliceosomal RNA [K14280]
  116745217: U6 spliceosomal RNA [K14280]
  116745220: U6 spliceosomal RNA [K14280]
  116745226: U6 spliceosomal RNA [K14280]
  116745229: U6 spliceosomal RNA [K14280]
  116745235: U6 spliceosomal RNA [K14280]
  116745240: U6 spliceosomal RNA [K14280]
  116745246: U6 spliceosomal RNA [K14280]
  116745248: U6 spliceosomal RNA [K14280]
  116745254: U6 spliceosomal RNA [K14280]
  116745266: U6 spliceosomal RNA [K14280]
  116745274: U6 spliceosomal RNA [K14280]
  116745283: U6 spliceosomal RNA [K14280]
  116745289: U6 spliceosomal RNA [K14280]
  116745300: U6 spliceosomal RNA [K14280]
  116745307: U6 spliceosomal RNA [K14280]
  116745316: U6 spliceosomal RNA [K14280]
  116745320: U6 spliceosomal RNA [K14280]
  116745326: U6 spliceosomal RNA [K14280]
  116745331: U6 spliceosomal RNA [K14280]
  116745333: U6 spliceosomal RNA [K14280]
  116745334: U6 spliceosomal RNA [K14280]
  116745672: U6 spliceosomal RNA [K14280]
  116745675: U6 spliceosomal RNA [K14280]
  116745678: U6 spliceosomal RNA [K14280]
  116745681: U6 spliceosomal RNA [K14280]
